Organism: Selaginella moellendorffii
Source: MapMan bin assignment (PLAZA 5.0)

Genes assigned to this bin (1):
- SMO086G0062

MapMan bin: Protein biosynthesis > organelle machinery > plastidial ribosome > small ribosomal subunit proteome > component psRPS2
Identifier: 17.7.2.2.2
Parent bin: Protein biosynthesis > organelle machinery > plastidial ribosome > small ribosomal subunit proteome
